EMBL GEMs Ornatilinea apprima P3M 1: Nucleotide Salvage Pathway
Organism: Ornatilinea apprima P3M 1
92 reactions and 61 genes.
The model file names no subsystems; reactions are grouped by the subsystem or pathway that their identifiers have in BiGG, VMH, KEGG or MetaCyc, so a group may be only a fragment of its pathway.

- AMP + ATP <=> 2 ADP in the cytosol. Adenylate kinase (EC 2.7.4.3), encoded by WP_075063349.1.
- AMP + GTP <=> ADP + GDP in the cytosol. Adentylate kinase (GTP) (EC 2.7.4.4), encoded by WP_075063349.1.
- ATP + H+ + H2O => ITP + Ammonium in the cytosol. ATP amine hydrolysis (spontaneous) (EC 3.5.4.18), spontaneous (no gene).
- AMP + ITP <=> ADP + IDP in the cytosol. Adentylate kinase (ITP), encoded by WP_075063349.1.
- H2O + ITP => H+ + IDP + Phosphate in the cytosol. Nucleoside-triphosphatase (ITP) (EC 3.6.1.5), encoded by WP_075061185.1 or WP_075062330.1 or WP_075063018.1.
- H2O + ITP => H+ + IMP + Diphosphate in the cytosol. Nucleoside triphosphate pyrophosphorylase (itp) (EC 3.6.1.8), encoded by WP_075063339.1.
- ATP + CMP <=> ADP + CDP in the cytosol. Cytidylate kinase (CMP) (EC 2.7.4.25), encoded by WP_075062532.1.
- ATP + CDP <=> ADP + CTP in the cytosol. Nucleoside-diphosphate kinase (ATP:CDP) (EC 2.7.4.6), encoded by WP_075061014.1.
- CTP + H2O => CDP + H+ + Phosphate in the cytosol. Nucleoside-triphosphatase (CTP) (EC 3.6.1.5), encoded by WP_075061185.1 or WP_075063018.1.
- CDP + H+ + Phosphoenolpyruvate => CTP + Pyruvate in the cytosol. Pyruvate kinase(4) (EC 2.7.1.40), encoded by WP_075063850.1.
- CTP + H2O => CMP + H+ + Diphosphate in the cytosol. Nucleoside triphosphate pyrophosphorylase (ctp) (EC 3.6.1.8), encoded by WP_075063339.1 or WP_082390030.1.
- CDP + Reduced thioredoxin => DCDP + H2O + Oxidized thioredoxin in the cytosol. Ribonucleoside-diphosphate reductase (CDP) (EC 1.17.4.1), encoded by WP_075063627.1 or WP_082389889.1 or WP_082390129.1.
- ATP + DCMP <=> ADP + DCDP in the cytosol. Cytidylate kinase (dCMP) (EC 2.7.4.25), encoded by WP_075062532.1.
- ATP + DCDP <=> ADP + DCTP in the cytosol. Nucleoside-diphosphate kinase (ATP:dCDP) (EC 2.7.4.6), encoded by WP_075061014.1.
- DCTP + H+ + H2O => DUTP + Ammonium in the cytosol. DCTP deaminase (EC 3.5.4.13), encoded by WP_075064649.1.
- ATP + DUDP <=> ADP + DUTP in the cytosol. Nucleoside-diphosphate kinase (ATP:dUDP) (EC 2.7.4.6), encoded by WP_075061014.1.
- DCTP + H2O => DCMP + H+ + Diphosphate in the cytosol. Nucleoside triphosphate pyrophosphorylase (dctp) (EC 3.6.1.65), encoded by WP_075063339.1 or WP_082390030.1.
- DCMP + H2O => Deoxycytidine + Phosphate in the cytosol. 5'-nucleotidase (dCMP) (EC 3.1.3.89), encoded by WP_075064364.1.
- Deoxycytidine + H+ + H2O => Deoxyuridine + Ammonium in the cytosol. Deoxycytidine deaminase (EC 3.5.4.5), encoded by WP_075063003.1.
- ATP + Deoxyuridine => ADP + DUMP + H+ in the cytosol. Deoxyuridine kinase (ATP:Deoxyuridine) (EC 2.7.1.21), encoded by WP_075061590.1.
- DUMP + H2O => Deoxyuridine + Phosphate in the cytosol. 5'-nucleotidase (dUMP) (EC 3.1.3.89), encoded by WP_075064364.1 or WP_082390154.1.
- Deoxyuridine + Phosphate <=> 2-Deoxy-D-ribose 1-phosphate + Uracil in the cytosol. Deoxyuridine phosphorylase (EC 2.4.2.4), encoded by WP_075062288.1 or WP_075062294.1.
- Deoxyadenosine + Phosphate <=> 2-Deoxy-D-ribose 1-phosphate + Adenine in the cytosol. Purine-nucleoside phosphorylase (Deoxyadenosine) (EC 2.4.2.1), encoded by WP_075062288.1.
- Deoxyguanosine + Phosphate <=> 2-Deoxy-D-ribose 1-phosphate + Guanine in the cytosol. Purine-nucleoside phosphorylase (Deoxyguanosine) (EC 2.4.2.4), encoded by WP_075062288.1.
- Deoxyinosine + Phosphate <=> 2-Deoxy-D-ribose 1-phosphate + Hypoxanthine in the cytosol. Purine-nucleoside phosphorylase (Deoxyinosine) (EC 2.4.2.4), encoded by WP_075062288.1.
- Phosphate + Thymidine <=> 2-Deoxy-D-ribose 1-phosphate + Thymine in the cytosol. Thymidine phosphorylase (EC 2.4.2.4), encoded by WP_075062294.1.
- H2O + Hypoxanthine + Nicotinamide adenine dinucleotide => H+ + Nicotinamide adenine dinucleotide - reduced + Xanthine in the cytosol. Hypoxanthine dehydrogenase (EC 1.17.1.4), encoded by WP_075060954.1 or WP_075061701.1.
- Phosphate + Xanthosine <=> Alpha-D-Ribose 1-phosphate + Xanthine in the cytosol. Purine-nucleoside phosphorylase (Xanthosine) (EC 2.4.2.1), encoded by WP_075062288.1.
- Adenosine + Phosphate <=> Adenine + Alpha-D-Ribose 1-phosphate in the cytosol. Purine-nucleoside phosphorylase (Adenosine) (EC 2.4.2.1), encoded by WP_075062288.1.
- Adenine + H+ + H2O => Hypoxanthine + Ammonium in the cytosol. Adenine deaminase (EC 3.5.4.2), encoded by WP_075061912.1.
- Hypoxanthine + 5-Phospho-alpha-D-ribose 1-diphosphate => IMP + Diphosphate in the cytosol. Hypoxanthine phosphoribosyltransferase (Hypoxanthine) (EC 2.4.2.8), encoded by WP_075061847.1 or WP_075062429.1 or WP_082389898.1.
- Inosine + Phosphate <=> Hypoxanthine + Alpha-D-Ribose 1-phosphate in the cytosol. Purine-nucleoside phosphorylase (Inosine) (EC 2.4.2.15), encoded by WP_075062288.1.
- Guanosine + Phosphate <=> Guanine + Alpha-D-Ribose 1-phosphate in the cytosol. Purine-nucleoside phosphorylase (Guanosine) (EC 2.4.2.15), encoded by WP_075062288.1.
- Guanine + H+ + H2O => Ammonium + Xanthine in the cytosol. Guanine deaminase (EC 3.5.4.3), encoded by WP_075063093.1.
- H2O + Nicotinamide adenine dinucleotide + Xanthine => H+ + Nicotinamide adenine dinucleotide - reduced + Urate in the cytosol. Xanthine dehydrogenase (EC 1.17.1.4), encoded by WP_075060954.1 or WP_075061701.1.
- Guanine + 5-Phospho-alpha-D-ribose 1-diphosphate => GMP + Diphosphate in the cytosol. Guanine phosphoribosyltransferase (EC 2.4.2.8), encoded by WP_075062429.1 or WP_075063800.1 or WP_082389898.1.
- ATP + GMP <=> ADP + GDP in the cytosol. Guanylate kinase (GMP:ATP) (EC 2.7.4.8), encoded by WP_082389875.1.
- GMP + H2O => Guanosine + Phosphate in the cytosol. 5'-nucleotidase (GMP) (EC 3.1.3.5), encoded by WP_075064364.1.
- Phosphate + Uridine <=> Alpha-D-Ribose 1-phosphate + Uracil in the cytosol. Pyrimidine-nucleoside phosphorylase (uracil) (EC 2.4.2.3), encoded by WP_075062294.1 or WP_075064193.1.
- 5,6-dihydrouracil + Nicotinamide adenine dinucleotide <=> H+ + Nicotinamide adenine dinucleotide - reduced + Uracil in the cytosol. Dihydrouracil dehydrogenase (NAD) (EC 1.3.1.1), no gene assigned.
- 5-Phospho-alpha-D-ribose 1-diphosphate + Uracil => Diphosphate + UMP in the cytosol. Uracil phosphoribosyltransferase (EC 2.4.2.9), encoded by WP_075061807.1.
- H2O + UMP => Phosphate + Uridine in the cytosol. 5'-nucleotidase (UMP) (EC 3.1.3.5), encoded by WP_075061795.1 or WP_075064364.1 or WP_082390154.1.
- ATP + Uridine => ADP + H+ + UMP in the cytosol. Uridine kinase  ATPUridine (EC 2.7.1.48), encoded by WP_075062456.1 or WP_075062547.1.
- ATP + UMP <=> ADP + UDP in the cytosol. UMP kinase (EC 2.7.4.4), encoded by WP_075061487.1 or WP_075062532.1.
- GTP + Uridine => GDP + H+ + UMP in the cytosol. Uridine kinase (GTP:Uridine) (EC 2.7.1.48), encoded by WP_075062456.1 or WP_075062547.1.
- Adenine + 5-Phospho-alpha-D-ribose 1-diphosphate => AMP + Diphosphate in the cytosol. Adenine phosphoribosyltransferase (EC 2.4.2.8), encoded by WP_075063800.1.
- DUMP + 5,10-Methylenetetrahydrofolate => 7,8-Dihydrofolate + DTMP in the cytosol. Thymidylate synthase (EC 2.1.1.45), encoded by WP_075061416.1 or WP_075063278.1.
- ATP + DTMP <=> ADP + DTDP in the cytosol. DTMP kinase (EC 2.7.4.9), encoded by WP_075062598.1.
- ATP + DTDP <=> ADP + DTTP in the cytosol. Nucleoside-diphosphate kinase (ATP:dTDP) (EC 2.7.4.6), encoded by WP_075061014.1.
- DTTP + H2O => DTMP + H+ + Diphosphate in the cytosol. Nucleoside triphosphate pyrophosphorylase (dttp) (EC 3.6.1.19), encoded by WP_075063339.1.
- DTMP + H2O => Phosphate + Thymidine in the cytosol. 5'-nucleotidase (dTMP) (EC 3.1.3.89), encoded by WP_075064364.1 or WP_082390154.1.
- ATP + Thymidine => ADP + DTMP + H+ in the cytosol. Thymidine kinase (ATP:thymidine) (EC 2.7.1.21), encoded by WP_075061590.1.
- ATP + DUMP <=> ADP + DUDP in the cytosol. Uridylate kinase (dUMP) (EC 2.7.4.9), encoded by WP_075061487.1 or WP_075062532.1 or WP_075062598.1.
- 2 GTP => 2 Diphosphate + Cyclic diguanosine monophosphate in the cytosol. Diguanylate cyclase, encoded by WP_075061206.1 or WP_075061424.1 or WP_075061451.1 or WP_075061844.1 or WP_075062216.1 or WP_075062396.1 or WP_075062864.1 or WP_075062866.1 or WP_075062995.1 or WP_075063512.1 or WP_075064493.1 or WP_082390095.1 or WP_082390166.1 or WP_082390254.1.
- GTP + 2 H2O => GMP + 2 H+ + 2 Phosphate in the cytosol. GTP diphosphohydrolase (EC 3.6.1.5), encoded by WP_075063092.1.
- GTP + H+ + H2O => Ammonium + XTP in the cytosol. GTP amine hydrolysis (spontaneous), spontaneous (no gene).
- H2O + XTP => H+ + Diphosphate + Xanthosine 5'-phosphate in the cytosol. Nucleoside triphosphate pyrophosphorylase (xtp) (EC 3.6.1.66), encoded by WP_075061507.1.
- H2O + Xanthosine 5'-phosphate => Phosphate + Xanthosine in the cytosol. 5'-nucleotidase (XMP) (EC 3.1.3.5), encoded by WP_075064364.1.
- H2O + 5-Phosphoguanylyl(3->5)guanosine => 2 GMP + H+ in the cytosol. Linear diguanylate phosphodiesterase, no gene assigned.
- ATP + GDP <=> ADP + GTP in the cytosol. Nucleoside-diphosphate kinase (ATP:GDP) (EC 2.7.4.6), encoded by WP_075061014.1.
- ATP + UDP <=> ADP + UTP in the cytosol. Nucleoside-diphosphate kinase (ATP:UDP) (EC 2.7.4.6), encoded by WP_075061014.1.
- H2O + UTP => H+ + Diphosphate + UMP in the cytosol. Nucleoside triphosphate pyrophosphorylase (utp) (EC 3.6.1.8), encoded by WP_075063339.1.
- ATP + H+ + Nicotinate D-ribonucleotide <=> Deamino-NAD+ + Diphosphate in the cytosol. Nicotinate-nucleotide adenylyltransferase (EC 2.7.7.18), encoded by WP_082390096.1.
- CMP + H2O => Cytidine + Phosphate in the cytosol. 5'-nucleotidase (CMP) (EC 3.1.3.91), encoded by WP_075061795.1 or WP_075064364.1.
- Cytidine + H+ + H2O => Ammonium + Uridine in the cytosol. Cytidine deaminase (EC 3.5.4.5), encoded by WP_075063003.1.
- ATP + Cytidine => ADP + CMP + H+ in the cytosol. ATP:cytidine 5'-phosphotransferase (EC 2.7.1.48), encoded by WP_075062456.1.
- Cytidine + GTP => CMP + GDP + H+ in the cytosol. Cytidine kinase (GTP) (EC 2.7.1.48), encoded by WP_075062456.1 or WP_075062547.1.
- AMP + H2O => Adenosine + Phosphate in the cytosol. 5'-nucleotidase (AMP) (EC 3.1.3.5), encoded by WP_075064364.1.
- Adenosine + H+ + H2O => Inosine + Ammonium in the cytosol. Adenosine deaminase (EC 3.5.4.4), encoded by WP_075062968.1 or WP_075063478.1.
- Adenosine + ATP => ADP + AMP + H+ in the cytosol. Adenosine kinase (EC 2.7.1.74), encoded by WP_075061579.1 or WP_075063179.1 or WP_075063349.1.
- GTP + H2O => GDP + H+ + Phosphate in the cytosol. Nucleoside-triphosphatase (GTP) (EC 3.6.5.6), encoded by WP_075061185.1 or WP_075063018.1.
- GTP + H2O => GMP + H+ + Diphosphate in the cytosol. Nucleoside triphosphate pyrophosphorylase (gtp) (EC 3.6.1.8), encoded by WP_075063339.1 or WP_075063830.1.
- ATP + H2O => AMP + H+ + Diphosphate in the cytosol. Nucleoside triphosphate pyrophosphorylase (atp) (EC 3.6.1.8), encoded by WP_075063339.1.
- H+ + Phosphoenolpyruvate + UDP => Pyruvate + UTP in the cytosol. Pyruvate kinase(2) (EC 2.7.1.40), encoded by WP_075063850.1.
- GDP + H+ + Phosphoenolpyruvate => GTP + Pyruvate in the cytosol. Pyruvate kinase(3) (EC 2.7.1.40), encoded by WP_075063850.1.
- ADP + Reduced thioredoxin => DADP + H2O + Oxidized thioredoxin in the cytosol. Ribonucleoside-diphosphate reductase (ADP) (EC 1.17.4.1), encoded by WP_075063627.1 or WP_082389889.1 or WP_082390129.1.
- ATP + DAMP <=> ADP + DADP in the cytosol. Deoxyadenylate kinase (EC 2.7.4.3), encoded by WP_075063349.1 or WP_082389856.1.
- ATP + DADP <=> ADP + DATP in the cytosol. Nucleoside-diphosphate kinase (ATP:dADP) (EC 2.7.4.6), encoded by WP_075061014.1.
- DATP + H+ + H2O => DITP + Ammonium in the cytosol. DATP amine hydrolysis (spontaneous), spontaneous (no gene).
- DITP + H2O => DIDP + H+ + Phosphate in the cytosol. Nucleoside-triphosphatase (dITP), encoded by WP_075062330.1.
- DITP + H2O => DIMP + H+ + Diphosphate in the cytosol. Nucleoside triphosphate pyrophosphorylase (ditp) (EC 3.6.1.66), encoded by WP_075061507.1 or WP_075063339.1.
- DIMP + H2O => Deoxyinosine + Phosphate in the cytosol. 5'-nucleotidase (dIMP), no gene assigned.
- DATP + H2O => DAMP + H+ + Diphosphate in the cytosol. Nucleoside triphosphate pyrophosphorylase (datp) (EC 3.6.1.19), encoded by WP_075063339.1 or WP_082390030.1.
- DAMP + H2O => Deoxyadenosine + Phosphate in the cytosol. 5'-nucleotidase (dAMP) (EC 3.1.3.89), encoded by WP_075064364.1.
- Deoxyadenosine + H+ + H2O => Deoxyinosine + Ammonium in the cytosol. Deoxyadenosine deaminase (EC 3.5.4.4), encoded by WP_075062968.1 or WP_075063478.1.
- GDP + Reduced thioredoxin => DGDP + H2O + Oxidized thioredoxin in the cytosol. Ribonucleoside-diphosphate reductase (GDP) (EC 1.17.4.1), encoded by WP_075063627.1 or WP_082389889.1 or WP_082390129.1.
- ATP + DGMP <=> ADP + DGDP in the cytosol. Deoxyguanylate kinase (dGMP:ATP) (EC 2.7.4.8), encoded by WP_082389875.1.
- ATP + DGDP <=> ADP + DGTP in the cytosol. Nucleoside-diphosphate kinase (ATP:dGDP) (EC 2.7.4.6), encoded by WP_075061014.1.
- DGTP + H2O => DGMP + H+ + Diphosphate in the cytosol. Nucleoside triphosphate pyrophosphorylase (dgtp) (EC 3.6.1.19), encoded by WP_075063339.1 or WP_075063830.1.
- DGMP + H2O => Deoxyguanosine + Phosphate in the cytosol. 5'-nucleotidase (dGMP) (EC 3.1.3.89), encoded by WP_075064364.1.
- DGTP + H2O => Deoxyguanosine + Inorganic triphosphate in the cytosol. Nucleoside triphosphate tripolyhydrolase (EC 3.1.5.1), encoded by WP_075062518.1.
- Reduced thioredoxin + UDP => DUDP + H2O + Oxidized thioredoxin in the cytosol. Ribonucleoside-diphosphate reductase (UDP) (EC 1.17.4.1), encoded by WP_075063627.1 or WP_082389889.1 or WP_082390129.1.

Genes: WP_075062968.1, WP_075063478.1, WP_075061912.1, WP_075063349.1, WP_075061579.1, WP_075063179.1, WP_075063800.1, WP_075063003.1, WP_075062456.1, WP_075062547.1, WP_075062532.1, WP_082389856.1, WP_075064649.1, WP_082389875.1, WP_075061206.1, WP_075061424.1, WP_075061451.1, WP_075061844.1, WP_075062216.1, WP_075062396.1, WP_075062864.1, WP_075062866.1, WP_075062995.1, WP_075063512.1, WP_075064493.1, WP_082390095.1, WP_082390166.1, WP_082390254.1, WP_075062598.1, WP_075061590.1, WP_075062288.1, WP_075062294.1, WP_075063092.1, WP_075063093.1, WP_075062429.1, WP_082389898.1, WP_075060954.1, WP_075061701.1, WP_075061847.1, WP_075061014.1, WP_082390096.1, WP_075064364.1, WP_082390154.1, WP_075061795.1, WP_075061185.1, WP_075062330.1, WP_075063018.1, WP_075063339.1, WP_075063830.1, WP_075061507.1, WP_082390030.1, WP_075062518.1, WP_075063850.1, WP_075064193.1, WP_075063627.1, WP_082389889.1, WP_082390129.1, WP_075061416.1, WP_075063278.1, WP_075061487.1, WP_075061807.1